Galactose metabolism in Nocardiopsis sinuspersici UTMC102
Subsystem of EMBL GEMs Nocardiopsis sinuspersici UTMC102, a genome-scale metabolic model of Nocardiopsis sinuspersici UTMC102. It holds 4 reactions and 2 genes.
The model file names no subsystems; reactions are grouped by the subsystem or pathway that their identifiers have in BiGG, VMH, KEGG or MetaCyc, so a group may be only a fragment of its pathway.

- Alpha-D-Galactose 1-phosphate + H+ + UTP ⇌ Diphosphate + UDPgalactose in the cytosol. Galactose 1 phosphate uridylyltransferase (EC 2.7.7.64), encoded by WP_077692995.1.
- H2O + Raffinose → D-Galactose + Sucrose in the cytosol. Raffinose galactohydrolase (EC 3.2.1.22), encoded by WP_077692999.1.
- H2O + Tryptophanyl-beta-D-glucuronide → D-Glucuronate + H+ + L-Tryptophan in the cytosol. Beta-glucuronidase (tryptophanyl), no gene assigned.
- L-Tryptophan + UDP-D-glucuronate ⇌ UDP + Tryptophanyl-beta-D-glucuronide in the cytosol. Glucuronosyltransferase (tryptophanyl), no gene assigned.

Genes: WP_077692995.1, WP_077692999.1